# Protein biosynthesis > ribosome biogenesis > large ribosomal subunit (LSU) > LSU proteome > component RPL32

Organism: Saccharum spontaneum
Source: MapMan bin assignment (PLAZA 5.0)

Genes assigned to this bin (9):
- Sspon.02G0011010-5P
- Sspon.02G0011010-3C
- Sspon.02G0011010-4P
- Sspon.02G0011010-3P
- Sspon.02G0011010-4D
- Sspon.02G0011010-2P
- Sspon.02G0011010-2B
- Sspon.02G0011010-1A
- Sspon.02G0011010-1P

Identifier: 17.1.2.1.33
Parent bin: Protein biosynthesis > ribosome biogenesis > large ribosomal subunit (LSU) > LSU proteome
